Non-homologous end-joining - Xanthomonas indica
KEGG pathway xin03450
Organism: Xanthomonas indica (Prokaryotes > Bacteria > other Gammaproteobacteria > Xanthomonas)
Projected from a reference pathway through KEGG orthologs, so not all of it need apply to this organism.
Only part of this genome's gene assignments is listed here.
Class: Genetic Information Processing > Replication and repair

[Genes]
ligD (Q7W82_02245): bifunctional non-homologous end joining protein LigD [K01971; EC 6.5.1.1]
